Protein ubiquitination in Oryzias javanicus

Class: Protein modification. Proteins placed by automatic annotation (unreviewed entries).

Member: non-specific serine/threonine protein kinase (EC 2.7.11.1). Genes: OJAV_G00066960 (A0A3S2MNI5)
  L-seryl-[protein] + ATP = O-phospho-L-seryl-[protein] + ADP + H(+) [RHEA:17989]
  L-threonyl-[protein] + ATP = O-phospho-L-threonyl-[protein] + ADP + H(+) [RHEA:46608]
Member: small monomeric GTPase (EC 3.6.5.2). Genes: OJAV_G00083200 (A0A437D5I2), OJAV_G00001720 (A0A437DLL4)
  GTP + H2O = GDP + phosphate + H(+) [RHEA:19669]
Member: non-specific serine/threonine protein kinase (EC 2.7.11.1). Genes: OJAV_G00039400 (A0A3S2MCF7)
  L-threonyl-[protein] + ATP = O-phospho-L-threonyl-[protein] + ADP + H(+) [RHEA:46608]
  L-seryl-[protein] + ATP = O-phospho-L-seryl-[protein] + ADP + H(+) [RHEA:17989]
Other members. Genes: OJAV_G00220630 (A0A3S2LLE0), OJAV_G00224610 (A0A3S2LM04), OJAV_G00224920 (A0A3S2LM23), OJAV_G00176020 (A0A3S2LVB2), OJAV_G00140800 (A0A3S2LYB4), OJAV_G00127690 (A0A3S2LZG1), OJAV_G00129470 (A0A3S2LZP7), OJAV_G00066200 (A0A3S2M9E1), OJAV_G00053700 (A0A3S2MB03), OJAV_G00143530 (A0A3S2MBY3), OJAV_G00127210 (A0A3S2MCR3), OJAV_G00133000 (A0A3S2MDS6), OJAV_G00213950 (A0A3S2ME95), OJAV_G00037550 (A0A3S2MEN2), OJAV_G00026440 (A0A3S2MFR8), OJAV_G00199370 (A0A3S2MH13), OJAV_G00191350 (A0A3S2MHV0), OJAV_G00084540 (A0A3S2MI81), OJAV_G00194910 (A0A3S2MIP8), OJAV_G00066890 (A0A3S2MNL0), OJAV_G00153920 (A0A3S2MNT1), OJAV_G00119930 (A0A3S2MS54), OJAV_G00012450 (A0A3S2MUX9), OJAV_G00105610 (A0A3S2MVC1), OJAV_G00092420 (A0A3S2MWL5), OJAV_G00074710 (A0A3S2MXM8), OJAV_G00065050 (A0A3S2MZN5), OJAV_G00064900 (A0A3S2N046), OJAV_G00041060 (A0A3S2N308), OJAV_G00041270 (A0A3S2N3M8), OJAV_G00046820 (A0A3S2N413), OJAV_G00048700 (A0A3S2N4C5), OJAV_G00219180 (A0A3S2NPL0), OJAV_G00195500 (A0A3S2NSX7), OJAV_G00229690 (A0A3S2NT84), OJAV_G00174490 (A0A3S2NXN0), OJAV_G00157230 (A0A3S2NYM6), OJAV_G00192200 (A0A3S2NYP4), OJAV_G00135990 (A0A3S2P002), OJAV_G00126240 (A0A3S2P1J8), OJAV_G00127520 (A0A3S2P1S0), OJAV_G00118570 (A0A3S2P379), OJAV_G00120370 (A0A3S2P3I0), OJAV_G00143840 (A0A3S2P4I0), OJAV_G00103300 (A0A3S2P5Z4), OJAV_G00199550 (A0A3S2P6X7), OJAV_G00201180 (A0A3S2P773), OJAV_G00075640 (A0A3S2P8J6), OJAV_G00182100 (A0A3S2P929), OJAV_G00064370 (A0A3S2PAE9), OJAV_G00066680 (A0A3S2PAS8), OJAV_G00069560 (A0A3S2PB42), OJAV_G00070050 (A0A3S2PB81), OJAV_G00157150 (A0A3S2PBI6), OJAV_G00206210 (A0A3S2PCX7), OJAV_G00041560 (A0A3S2PDJ2), OJAV_G00038640 (A0A3S2PFR1), OJAV_G00041050 (A0A3S2PG07), OJAV_G00012480 (A0A3S2PGA1), OJAV_G00076300 (A0A3S2PKM4), OJAV_G00140610 (A0A3S2PL87), OJAV_G00081610 (A0A3S2PLG0), RNF8 (OJAV_G00228710, A0A3S2PMG7), OJAV_G00060880 (A0A3S2PPJ6), OJAV_G00113340 (A0A3S2PQA9), OJAV_G00205750 (A0A3S2PQE4), OJAV_G00209000 (A0A3S2PQQ5), OJAV_G00190660 (A0A3S2PSB0), OJAV_G00027500 (A0A3S2PSI8), OJAV_G00008090 (A0A3S2PU73), OJAV_G00155160 (A0A3S2PVM0), OJAV_G00060590 (A0A3S2PXA5), OJAV_G00048120 (A0A3S2PYA9), OJAV_G00009260 (A0A3S2Q1P5), OJAV_G00104070 (A0A3S2Q1U0), OJAV_G00086160 (A0A3S2Q288), OJAV_G00076910 (A0A3S2Q406), OJAV_G00061220 (A0A3S2Q4U1), OJAV_G00064450 (A0A3S2Q554), OJAV_G00057570 (A0A3S2Q6Y3), OJAV_G00166110 (A0A3S2U231), OJAV_G00086060 (A0A3S2UC99), OJAV_G00064250 (A0A3S2UGJ7), OJAV_G00043650 (A0A3S2UK15), OJAV_G00049090 (A0A3S2UL37), OJAV_G00011360 (A0A3S5K3J6), OJAV_G00233090 (A0A437C0B9), OJAV_G00220640 (A0A437C0V5), OJAV_G00223640 (A0A437C1P6), OJAV_G00220560 (A0A437C1S5), OJAV_G00214010 (A0A437C3L5), OJAV_G00213940 (A0A437C3T0), OJAV_G00218280 (A0A437C4P1), OJAV_G00203260 (A0A437C567), OJAV_G00204950 (A0A437C5Q3), OJAV_G00207880 (A0A437C6G9), OJAV_G00209740 (A0A437C7A2), OJAV_G00198690 (A0A437C838), OJAV_G00199870 (A0A437C8B7), OJAV_G00200050 (A0A437C8D7), OJAV_G00200360 (A0A437C8H1), OJAV_G00198450 (A0A437C8Q8), OJAV_G00201050 (A0A437C8T0), OJAV_G00187960 (A0A437C9E5), OJAV_G00190280 (A0A437CA11), OJAV_G00166990 (A0A437CDY5), OJAV_G00168890 (A0A437CEJ2), OJAV_G00175720 (A0A437CFV9), OJAV_G00176390 (A0A437CGA1), OJAV_G00173400 (A0A437CGZ8), OJAV_G00173030 (A0A437CHA1), OJAV_G00154660 (A0A437CHP8), OJAV_G00162000 (A0A437CK86), OJAV_G00137570 (A0A437CLW7), OJAV_G00144100 (A0A437CNW0), OJAV_G00144330 (A0A437CPI3), OJAV_G00131320 (A0A437CQS0), OJAV_G00125300 (A0A437CQV3), OJAV_G00129420 (A0A437CR04), OJAV_G00121330 (A0A437CSX6), OJAV_G00111050 (A0A437CV35), OJAV_G00112350 (A0A437CWD4), OJAV_G00114510 (A0A437CX48), OJAV_G00085340 (A0A437CYV2), OJAV_G00093440 (A0A437D0H3), OJAV_G00092730 (A0A437D0S1), OJAV_G00092240 (A0A437D0T8), OJAV_G00095370 (A0A437D115), OJAV_G00093060 (A0A437D1A2), OJAV_G00083130 (A0A437D4D8), OJAV_G00081930 (A0A437D4W6), OJAV_G00061710 (A0A437D5D8), OJAV_G00065060 (A0A437D5K6), OJAV_G00065210 (A0A437D5L4), OJAV_G00064960 (A0A437D665), OJAV_G00071120 (A0A437D912), OJAV_G00058420 (A0A437DAZ4), OJAV_G00041080 (A0A437DCV9), OJAV_G00043860 (A0A437DDL7), OJAV_G00045510 (A0A437DDW0), OJAV_G00045650 (A0A437DDX9), OJAV_G00047140 (A0A437DFA9), OJAV_G00035150 (A0A437DG61), OJAV_G00019640 (A0A437DGM6), OJAV_G00023240 (A0A437DHN2), OJAV_G00021550 (A0A437DHR6), OJAV_G00012610 (A0A437DJR0), OJAV_G00001370 (A0A437DL46), OJAV_G00002780 (A0A437DLW5), OJAV_G00007330 (A0A437DPD5)
